L-leucine degradation in Sciurus vulgaris

Class: Amino-acid degradation. Proteins placed by automatic annotation (unreviewed entries).

Sub-pathway: (S)-3-hydroxy-3-methylglutaryl-CoA from 3-isovaleryl-CoA
Step 1 of 3: isovaleryl-CoA dehydrogenase (EC 1.3.8.4); short-chain acyl-CoA dehydrogenase (EC 1.3.8.1). Genes: IVD (A0A8D2B2X6)
  3-methylbutanoyl-CoA + oxidized [electron-transfer flavoprotein] + H(+) = 3-methylbut-2-enoyl-CoA + reduced [electron-transfer flavoprotein] [RHEA:12276]
  hexanoyl-CoA + oxidized [electron-transfer flavoprotein] + H(+) = (2E)-hexenoyl-CoA + reduced [electron-transfer flavoprotein] [RHEA:43464]
  butanoyl-CoA + oxidized [electron-transfer flavoprotein] + H(+) = (2E)-butenoyl-CoA + reduced [electron-transfer flavoprotein] [RHEA:24004]
  pentanoyl-CoA + oxidized [electron-transfer flavoprotein] + H(+) = (2E)-pentenoyl-CoA + reduced [electron-transfer flavoprotein] [RHEA:43456]
Step 2 of 3: methylcrotonoyl-CoA carboxylase (EC 6.4.1.4). Genes: MCCC2 (A0A8D2AZ57)
  3-methylbut-2-enoyl-CoA + hydrogencarbonate + ATP = 3-methyl-(2E)-glutaconyl-CoA + ADP + phosphate + H(+) [RHEA:13589]
